1,4-dihydroxy-2-naphthoate biosynthesis in Cytobacillus oceanisediminis

Class: Quinol/quinone metabolism. Proteins placed by automatic annotation (unreviewed entries).

Sub-pathway: 1,4-dihydroxy-2-naphthoate from chorismate
Step 1 of 7: isochorismate synthase (EC 5.4.4.2). Genes: menF (IQ19_05355, A0A562J597)
  chorismate = isochorismate [RHEA:18985]
Step 2 of 7: 2-succinyl-5-enolpyruvyl-6-hydroxy-3-cyclohexene-1-carboxylic-acid synthase (EC 2.2.1.9). Genes: menD (IQ19_05356, A0A562J5S9)
  isochorismate + 2-oxoglutarate + H(+) = 5-enolpyruvoyl-6-hydroxy-2-succinyl-cyclohex-3-ene-1-carboxylate + CO2 [RHEA:25593]
Step 3 of 7: 2-succinyl-6-hydroxy-2,4-cyclohexadiene-1-carboxylate synthase (EC 4.2.99.20). Genes: menH (IQ19_05357, A0A562J5V8)
  5-enolpyruvoyl-6-hydroxy-2-succinyl-cyclohex-3-ene-1-carboxylate = (1R,6R)-6-hydroxy-2-succinyl-cyclohexa-2,4-diene-1-carboxylate + pyruvate [RHEA:25597]
Step 4 of 7: o-succinylbenzoate synthase (EC 4.2.1.113). Genes: menC (IQ19_05360, A0A562J515), menC (IQ19_03117, A0A562JRQ5), menC (IQ19_00278, A0A562K5V6)
  (1R,6R)-6-hydroxy-2-succinyl-cyclohexa-2,4-diene-1-carboxylate = 2-succinylbenzoate + H2O [RHEA:10196]
Step 5 of 7: o-succinylbenzoate--CoA ligase (EC 6.2.1.26). Genes: menE (IQ19_05359, A0A562J580)
  2-succinylbenzoate + ATP + CoA = 2-succinylbenzoyl-CoA + AMP + diphosphate [RHEA:17009]
Step 6 of 7: 1,4-dihydroxy-2-naphthoyl-CoA synthase (EC 4.1.3.36). Genes: menB (IQ19_05358, A0A562J545)
  2-succinylbenzoyl-CoA + H(+) = 1,4-dihydroxy-2-naphthoyl-CoA + H2O [RHEA:26562]
